RRM2
Organism: Homo sapiens
Evidence: text mining, prediction, high-throughput screens or automatic expansion of pathway diagrams; not curated as such by hand
Identifier: P31350
Protein name: Ribonucleoside-diphosphate reductase subunit M2

Text-mined or predicted regulation:
- PLK1 (Serine/threonine-protein kinase PLK1) acts on RRM2 [REACH; PMID 22632967]
- HIF1A (Hypoxia-inducible factor 1-alpha) regulates transcription of RRM2 [HTRIdb, PAZAR, DoRothEA confidence D; PMID 19828020]
- NFKB1 complex induces transcription of RRM2 [ExTRI; PMID 11978967]
- NFKB1+NFKB2 complex induces transcription of RRM2 [ExTRI; PMID 11978967]
- NFKB1+REL complex induces transcription of RRM2 [ExTRI; PMID 11978967]
- NFKB1+RELA complex induces transcription of RRM2 [ExTRI; PMID 11978967]
- NFKB1+RELB complex induces transcription of RRM2 [ExTRI; PMID 11978967]
- NFKB2 complex induces transcription of RRM2 [ExTRI; PMID 11978967]
- NFKB2+REL complex induces transcription of RRM2 [ExTRI; PMID 11978967]
- NFKB2+RELA complex induces transcription of RRM2 [ExTRI; PMID 11978967]
- NFKB2+RELB complex induces transcription of RRM2 [ExTRI; PMID 11978967]
- REL complex induces transcription of RRM2 [ExTRI; PMID 11978967]
- RELA complex induces transcription of RRM2 [ExTRI; PMID 11978967]
- RELA+RELB complex induces transcription of RRM2 [ExTRI; PMID 11978967]
- RELB complex induces transcription of RRM2 [ExTRI; PMID 11978967]
- REL+RELA complex induces transcription of RRM2 [ExTRI; PMID 11978967]
- REL+RELB complex induces transcription of RRM2 [ExTRI; PMID 11978967]
- Transcription factors without a cited paper, each regulates transcription of RRM2: CEBPA, CTCF, EGR1, ESR1, ETS1, FOS, FOXA1, GATA3, HNF4A, MITF, STAT1, TAL1, TFAP2C, ZNF263 [PAZAR, DoRothEA confidence D]; CEBPD, SMAD5, ZBED1 [ReMap, DoRothEA confidence D]; NFYA, NFYB, SIN3A, ZBTB7A [ENCODE-proximal]
- Phosphorylation at Thr33 by PLK1 [REACH; PMID 22632967]